One subsystem of AGORA2 Coprococcus eutactus ERR1022477, a genome-scale metabolic model of Coprococcus eutactus ERR1022477, version 2.01: 7 reactions and 7 genes.

- D-Erythrose 4-phosphate + H2O + NAD+ ⇌ 4-Phospho-D-erythronate + 2 H+ + NADH in the cytosol. Erythrose 4-phosphate dehydrogenase (EC 1.2.1.72), encoded by ERR1022477.contigs.RAST.CDS.2245.
- Glyceraldehyde 3-phosphate + L-glutamine + D-ribulose 5-phosphate(2-) → L-glutamate + 3 H2O + H+ + phosphate + Pyridoxal 5-phosphate in the cytosol. Pyridoxine biosynthesis glutamine amidotransferase (EC 2.4.2.-), encoded by ERR1022477.contigs.RAST.CDS.2596 or ERR1022477.contigs.RAST.CDS.2595.
- L-glutamate + 2-Oxo-3-hydroxy-4-phosphobutanoate ⇌ 2-Oxoglutarate + O-Phospho-4-hydroxy-L-threonine in the cytosol. O-Phospho-4-hydroxy-L-threonine:2-oxoglutarate aminotransferase (EC 2.6.1.52), encoded by ERR1022477.contigs.RAST.CDS.2451.
- H2O + O-Phospho-4-hydroxy-L-threonine → 4-Hydroxy-L-threonine + phosphate in the cytosol. 4-Hydroxy-L-threonine synthase (EC 4.2.3.1), encoded by ERR1022477.contigs.RAST.CDS.2709.
- ATP + Pyridoxamine → ADP + H+ + Pyridoxamine 5-phosphate in the cytosol. Pyridoxamine Kinase (EC 2.7.1.35), encoded by ERR1022477.contigs.RAST.CDS.1175 or ERR1022477.contigs.RAST.CDS.1186.
- ATP + Pyridoxal → ADP + H+ + Pyridoxal 5-phosphate in the cytosol. Pyridoxal Kinase (EC 2.7.1.35), encoded by ERR1022477.contigs.RAST.CDS.1186 or ERR1022477.contigs.RAST.CDS.1175.
- ATP + Pyridoxine → ADP + H+ + Pyridoxine 5-phosphate in the cytosol. Pyridoxine Kinase (EC 2.7.1.35), encoded by ERR1022477.contigs.RAST.CDS.1175 or ERR1022477.contigs.RAST.CDS.1186.

Genes: ERR1022477.contigs.RAST.CDS.2709, ERR1022477.contigs.RAST.CDS.2245, ERR1022477.contigs.RAST.CDS.2451, ERR1022477.contigs.RAST.CDS.2596, ERR1022477.contigs.RAST.CDS.2595, ERR1022477.contigs.RAST.CDS.1175, ERR1022477.contigs.RAST.CDS.1186

Subsystem: Vitamin B6 metabolism